Ubiquinone and other terpenoid-quinone biosynthesis - Oceanobacillus sp. 143
KEGG pathway ocb00130
Organism: Oceanobacillus sp. 143 (Prokaryotes > Bacteria > Bacillati > Bacillota)
Projected from a reference pathway through KEGG orthologs, so not all of it need apply to this organism.
Class: Metabolism > Metabolism of cofactors and vitamins

[Reactions]
- 2-Succinylbenzoate => 2-Succinylbenzoyl-CoA. ATP + 2-Succinylbenzoate + CoA <=> AMP + Diphosphate + 2-Succinylbenzoyl-CoA (R04030, EC 6.2.1.26). Catalysed by o-succinylbenzoate---CoA ligase: menE (CV093_14065).
- 1,4-Dihydroxy-2-naphthoyl-CoA => 1,4-Dihydroxy-2-naphthoate. 1,4-Dihydroxy-2-naphthoyl-CoA + H2O <=> 1,4-Dihydroxy-2-naphthoate + CoA (R07262, EC 3.1.2.28). Catalysed by 1,4-dihydroxy-2-naphthoyl-CoA hydrolase: CV093_14095.
- 2-Methoxy-6-all-trans-polyprenyl-1,4-benzoquinol => 5-Methoxy-2-methyl-3-(all-trans-polyprenyl)benzene-1,4-diol. S-Adenosyl-L-methionine + 2-Methoxy-6-all-trans-polyprenyl-1,4-benzoquinol <=> S-Adenosyl-L-homocysteine + 5-Methoxy-2-methyl-3-(all-trans-polyprenyl)benzene-1,4-diol (R09737, EC 2.1.1.201). Catalysed by demethylmenaquinone methyltransferase / 2-methoxy-6-polyprenyl-1,4-benzoquinol methylase: menG (CV093_11185).
- Demethylmenaquinol => Menaquinol. Demethylmenaquinol + S-Adenosyl-L-methionine <=> Menaquinol + S-Adenosyl-L-homocysteine (R09736, EC 2.1.1.163). Catalysed by demethylmenaquinone methyltransferase / 2-methoxy-6-polyprenyl-1,4-benzoquinol methylase: menG.
- 2-Polyprenyl-6-methoxy-1,4-benzoquinone + S-Adenosyl-L-methionine <=> 2-Polyprenyl-3-methyl-6-methoxy-1,4-benzoquinone + S-Adenosyl-L-homocysteine (R08774). Catalysed by demethylmenaquinone methyltransferase / 2-methoxy-6-polyprenyl-1,4-benzoquinol methylase: menG.
